EMBL GEMs Leptotrichia trevisanii DSM 22070: Lipopolysaccharide Biosynthesis / Recycling
Organism: Leptotrichia trevisanii DSM 22070
43 reactions and 18 genes.
The model file names no subsystems; reactions are grouped by the subsystem or pathway that their identifiers have in BiGG, VMH, KEGG or MetaCyc, so a group may be only a fragment of its pathway.

1. 3-deoxy -D-manno-octulosonic -acid 8-phosphate synthase, EC 2.5.1.55
   D-Arabinose 5-phosphate + H2O + Phosphoenolpyruvate → 3-Deoxy-D-manno-octulosonate 8-phosphate + Phosphate  (cytosol)
   Genes: WP_026749461.1

2. 3-deoxy-manno-octulosonate-8-phosphatase, EC 3.1.3.45
   H2O + 3-Deoxy-D-manno-octulosonate 8-phosphate → 3-Deoxy-D-manno-2-octulosonate + Phosphate  (cytosol)
   Genes: WP_026748599.1

3. 3-deoxy-manno-octulosonate cytidylyltransferase, EC 2.7.7.38
   CTP + 3-Deoxy-D-manno-2-octulosonate → CMP-3-deoxy-D-manno-octulosonate + Diphosphate  (cytosol)
   Genes: WP_026747761.1

4. 3-deoxy-D-manno-octulosonic acid transferase, EC 2.4.99.12
   CMP-3-deoxy-D-manno-octulosonate + 2,3,2'3'-Tetrakis(beta-hydroxymyristoyl)-D-glucosaminyl-1,6-beta-D-glucosamine 1,4'-bisphosphate → CMP + H+ + KDO-lipid IV(A)  (cytosol)
   Genes: WP_026749553.1

5. 3-deoxy-D-manno-octulosonic acid transferase, EC 2.4.99.13
   CMP-3-deoxy-D-manno-octulosonate + KDO-lipid IV(A) → CMP + H+ + KDO(2)-lipid IV(A)  (cytosol)
   Genes: WP_026749553.1

6. 3-deoxy-D-manno-octulosonic acid transferase (glucosediaminyl)
   CMP-3-deoxy-D-manno-octulosonate + KDO-lipid IV(A) (glucosediaminyl) → CMP + H+ + KDO(2)-lipid IV(A) (glucosediaminyl)  (cytosol)
   Genes: WP_026749553.1

7. Endotoxin Synthesis (lauroyl transferase) (glucosediaminyl)
   Dodecanoyl-ACP (n-C12:0ACP) + KDO(2)-lipid IV(A) (glucosediaminyl) → Acyl carrier protein + KDO(2)-lipid IV(A) with laurate (glucosediaminyl)  (cytosol)

8. UDP-N-acetylglucosamine acyltransferase, EC 2.3.1.129
   (R)-3-Hydroxytetradecanoyl-[acyl-carrier protein] + UDP-N-acetyl-D-glucosamine ⇌ Acyl carrier protein + UDP-3-O-(3-hydroxytetradecanoyl)-N-acetylglucosamine  (cytosol)
   Genes: WP_026747410.1 or (WP_026747410.1 and WP_026748316.1)

9. UDP-2-N-acetylglucose-2,3-diamine acyltransferase
   (R)-3-Hydroxytetradecanoyl-[acyl-carrier protein] + UDP-2-N-acetylglucose-2,3-diamine ⇌ Acyl carrier protein + H+ + UDP-3-N-(3-hydroxytetradecanoyl)-2-N-acetylglucosediamine  (cytosol)
   Genes: WP_026747410.1

10. UDP-3-N-2-N-acetylglucosediamine deacetylase
   H2O + UDP-3-N-(3-hydroxytetradecanoyl)-2-N-acetylglucosediamine → Acetate + UDP-3-N-(3-hydroxytetradecanoyl)-glucose-2,3-diamine  (cytosol)

11. UDP-3-N-(3-hydroxymyristoyl)glucosediamine 2-N-acyltransferase
   (R)-3-Hydroxytetradecanoyl-[acyl-carrier protein] + UDP-3-N-(3-hydroxytetradecanoyl)-glucose-2,3-diamine → Acyl carrier protein + H+ + UDP-2,3-bis(3-hydroxytetradecanoyl)glucosediamine  (cytosol)
   Genes: WP_026748643.1

12. Lipid A disaccaride synthase (glucosediaminyl)
   2,3-Bis(3-hydroxytetradecanoyl)-beta-D-glucosediamine 1-phosphate + UDP-2,3-bis(3-hydroxytetradecanoyl)glucosediamine → H+ + UDP + Lipid A Disaccharide (glucosediaminyl)  (cytosol)
   Genes: WP_084533503.1

13. Tetraacyldisaccharide 4'kinase (glucosediaminyl)
   ATP + Lipid A Disaccharide (glucosediaminyl) → ADP + H+ + 2,3,2'3'-Tetrakis(beta-hydroxymyristoyl)-D-glucosaminyl-1,6-beta-D-glucosediaminyl 1,4'-bisphosphate  (cytosol)
   Genes: WP_026748448.1

14. 3-deoxy-D-manno-octulosonic acid transferase (glucosediaminyl)
   CMP-3-deoxy-D-manno-octulosonate + 2,3,2'3'-Tetrakis(beta-hydroxymyristoyl)-D-glucosaminyl-1,6-beta-D-glucosediaminyl 1,4'-bisphosphate → CMP + H+ + KDO-lipid IV(A) (glucosediaminyl)  (cytosol)
   Genes: WP_026749553.1

15. UDP-N-2,N-3-di-(3-hydroxyacyl)glucosediamine pyrophosphatase
   H2O + UDP-2,3-bis(3-hydroxytetradecanoyl)glucosediamine → 2 H+ + UMP + 2,3-Bis(3-hydroxytetradecanoyl)-beta-D-glucosediamine 1-phosphate  (cytosol)

16. UDP-3-O-acetylglucosamine deacetylase, EC 3.5.1.108
   H2O + UDP-3-O-(3-hydroxytetradecanoyl)-N-acetylglucosamine → Acetate + UDP-3-O-(3-hydroxytetradecanoyl)-D-glucosamine  (cytosol)
   Genes: WP_026747411.1

17. UDP-3-O-(3-hydroxymyristoyl)glucosamine acyltransferase, EC 2.3.1.191
   (R)-3-Hydroxytetradecanoyl-[acyl-carrier protein] + UDP-3-O-(3-hydroxytetradecanoyl)-D-glucosamine → Acyl carrier protein + H+ + UDP-2,3-bis(3-hydroxytetradecanoyl)glucosamine  (cytosol)
   Genes: WP_026748643.1

18. Lipid A disaccaride synthase, EC 2.4.1.182
   2,3-Bis(3-hydroxytetradecanoyl)-beta-D-glucosaminyl 1-phosphate + UDP-2,3-bis(3-hydroxytetradecanoyl)glucosamine → H+ + Lipid A Disaccharide + UDP  (cytosol)
   Genes: WP_084533503.1

19. Tetraacyldisaccharide 4'kinase, EC 2.7.1.130
   ATP + Lipid A Disaccharide → ADP + H+ + 2,3,2'3'-Tetrakis(beta-hydroxymyristoyl)-D-glucosaminyl-1,6-beta-D-glucosamine 1,4'-bisphosphate  (cytosol)
   Genes: WP_026748448.1

20. UDP-sugar hydrolase, EC 3.6.1.54
   H2O + UDP-2,3-bis(3-hydroxytetradecanoyl)glucosamine → 2 H+ + 2,3-Bis(3-hydroxytetradecanoyl)-beta-D-glucosaminyl 1-phosphate + UMP  (cytosol)

21. Endotoxin Synthesis (myristoyl transferase) (glucosediaminyl)
   Myristoyl-ACP (n-C14:0ACP) + KDO(2)-lipid IV(A) with laurate (glucosediaminyl) → Acyl carrier protein + KDO(2)-lipid (A) (glucosediaminyl)  (cytosol)

22. Heptosyltransferase I (LPS core synthesis) (glucosediaminyl)
   ADP-L-glycero-D-manno-heptose + KDO(2)-lipid (A) (glucosediaminyl) → ADP + H+ + Heptosyl-kdo2-lipidA (glucosediaminyl)  (cytosol)

23. Heptosyltransferase II (LPS core synthesis) (glucosediaminyl)
   ADP-L-glycero-D-manno-heptose + Heptosyl-kdo2-lipidA (glucosediaminyl) → ADP + H+ + Heptosyl-heptosyl-kdo2-lipidA (glucosediaminyl)  (cytosol)
   Genes: WP_026747592.1

24. Glucosyltransferase (LPS core synthesis) (glucosediamine) (glucosyl-(1->4Hep1)-heptosyl-(1->3)-heptosyl-(1->5)-kdo2-lipidA)
   UDPglucose + Heptosyl-heptosyl-kdo2-lipidA (glucosediaminyl) → H+ + UDP + Glucosyl-heptosyl-heptosyl-kdo2-lipidA (glucosediamine)  (cytosol)
   Genes: WP_026747587.1

25. Heptosyltransferase (LPS core synthesis) (glucosediamine) (heptosyl-(1->3Hep2)-glucosyl-(1->4Hep1)-heptosyl-(1->3)-heptosyl-(1->5)-kdo2-lipidA)
   ADP-L-glycero-D-manno-heptose + Glucosyl-heptosyl-heptosyl-kdo2-lipidA (glucosediamine) → ADP + H+ + Heptosyl-glucosyl-heptosyl-heptosyl-kdo2-lipidA (glucosediamine)  (cytosol)

26. Geobacter metallireucens modelified lipid A transport via ABC system (periplasm)
   ATP [cytosol] + H2O [cytosol] + Heptosyl-glucosyl-heptosyl-heptosyl-kdo2-lipidA (glucosediamine) [cytosol] → ADP [cytosol] + H+ [cytosol] + Phosphate [cytosol] + Heptosyl-glucosyl-heptosyl-heptosyl-kdo2-lipidA (glucosediamine) [periplasm]
   Genes: WP_026747584.1

27. 4-amino-4-deoxy-L-arabinotransferase (LPS lipid A modification, periplasmic face of membrane))
   Undecaprenyl phosphate-4-amino-4-deoxy-L-arabinose + Heptosyl-glucosyl-heptosyl-heptosyl-kdo2-lipidA (glucosediamine) → Undecaprenyl phosphate + 4-Amino-4-deoxy-L-arabinose modified core oligosaccharide lipid A (G. metallireducens, variant 2)  (periplasm)

28. G. metallireducens core lipid A transport via ABC system (periplasm to extracellular)
   ATP [cytosol] + H2O [cytosol] + 4-Amino-4-deoxy-L-arabinose modified core oligosaccharide lipid A (G. metallireducens, variant 2) [periplasm] → ADP [cytosol] + H+ [cytosol] + Phosphate [cytosol] + 4-Amino-4-deoxy-L-arabinose modified core oligosaccharide lipid A (G. metallireducens, variant 2) [extracellular space]

29. Undecaprenyl phosphate transport (cytoplasm to periplasm)
   Undecaprenyl phosphate [periplasm] → Undecaprenyl phosphate [cytosol]

30. Galactosyltransferase LPS O antigen biosynthesis
   Undecaprenyl phosphate + UDPgalactose → UMP + Undecaprenyl-diphosphate-galactose  (cytosol)

31. Rhamnosyl transferase LPS O antigen biosynthesis
   DTDP-L-rhamnose + Undecaprenyl-diphosphate-galactose → DTDP + H+ + Undecaprenyl-diphosphate-galactose-rhamnose  (cytosol)

32. Mannosyl transferase LPS O antigen biosynthesis
   GDP-D-mannose + Undecaprenyl-diphosphate-galactose-rhamnose → GDP + H+ + Undecaprenyl-diphosphate-galactose-rhamnose-mannose  (cytosol)

33. Abequosyl transferase LPS O antigen biosynthesis
   Undecaprenyl-diphosphate-galactose-rhamnose-mannose + CDP-abequose → CDP + H+ + Undecaprenyl diphosphate galactose-rhamnose-mannose-abequose  (cytosol)

34. Sedoheptulose 7-phosphate isomerase, EC 5.3.1.28
   Sedoheptulose 7-phosphate → D-Glycero-D-manno-heptose 7-phosphate  (cytosol)
   Genes: WP_026748337.1

35. D-glycero-D-manno-heptose 7-phosphate kinase
   ATP + D-Glycero-D-manno-heptose 7-phosphate → ADP + D-Glycero-D-manno-heptose 1,7-bisphosphate + H+  (cytosol)
   Genes: WP_026748089.1 or WP_026748380.1

36. D-glycero-D-manno-heptose 1,7-bisphosphate phosphatase
   D-Glycero-D-manno-heptose 1,7-bisphosphate + H2O → D-Glycero-D-manno-heptose 1-phosphate + Phosphate  (cytosol)
   Genes: WP_026747600.1

37. D-glycero-D-manno-hepose 1-phosphate adenyltransferase, EC 2.7.7.70
   ATP + D-Glycero-D-manno-heptose 1-phosphate + H+ → ADP-D-glycero-D-manno-heptose + Diphosphate  (cytosol)
   Genes: WP_026748089.1 or WP_026748380.1

38. ADP-D-glycero-D-manno-heptose epimerase, EC 5.1.3.20
   ADP-D-glycero-D-manno-heptose → ADP-L-glycero-D-manno-heptose  (cytosol)

39. UDP-N-acetylglucosamine 3-dehydrogenase, NAD-dependent
   NAD+ + UDP-N-acetyl-D-glucosamine ⇌ H+ + NADH + UDP-2-acetamido-2-deoxy-alpha-D-ribo-hexopyranos-3-ulose  (cytosol)
   Genes: WP_026749163.1

40. UDP-2-acetamido-2-deoxy-alpha-D-ribo-hexopyranos-3-ulose 3-aminotransferase
   L-Glutamate + UDP-2-acetamido-2-deoxy-alpha-D-ribo-hexopyranos-3-ulose ⇌ 2-Oxoglutarate + UDP-2-N-acetylglucose-2,3-diamine  (cytosol)

41. UDP-4''-ketopentose:UDP-4-amino-4-deoxy-L-arabinose aminotransferase, EC 2.6.1.87
   L-Glutamate + UDP-4-keto-pyranose ⇌ 2-Oxoglutarate + Uridine 5''-diphospho-{beta}-4-deoxy-4-amino-L-arabinose  (cytosol)

42. UDP-glucuronate C-4'' decarboxylase, EC 1.1.1.305
   NAD+ + UDP-D-glucuronate → CO2 + NADH + UDP-4-keto-pyranose  (cytosol)

43. Transport (cytoplasm to periplasm)
   Undecaprenyl phosphate-4-amino-4-deoxy-L-arabinose [cytosol] → Undecaprenyl phosphate-4-amino-4-deoxy-L-arabinose [periplasm]

Genes: WP_026747587.1, WP_026747584.1, WP_026748089.1, WP_026748380.1, WP_026747600.1, WP_026747592.1, WP_026747761.1, WP_026748599.1, WP_026749461.1, WP_084533503.1, WP_026749553.1, WP_026748337.1, WP_026748448.1, WP_026748643.1, WP_026749163.1, WP_026747410.1, WP_026748316.1, WP_026747411.1